# Protein homeostasis > protein quality control > ER Quality Control (ERQC) machinery > calnexin/calreticulin chaperone system > CNX-CRT cycle

Organism: Oryza sativa ssp. indica
Source: MapMan bin assignment (PLAZA 5.0)

Protein homeostasis > protein quality control > ER Quality Control (ERQC) machinery > calnexin/calreticulin chaperone system > CNX-CRT cycle > lectin chaperone (CNX) (1):
- OsR498G0408483600.01

Protein homeostasis > protein quality control > ER Quality Control (ERQC) machinery > calnexin/calreticulin chaperone system > CNX-CRT cycle > lectin chaperone (CRT) (4):
- OsR498G0102505800.01
- OsR498G0307318800.01
- OsR498G0511143700.01
- OsR498G0713877300.01

Identifier: 19.1.1.1.1
Parent bin: Protein homeostasis > protein quality control > ER Quality Control (ERQC) machinery > calnexin/calreticulin chaperone system
Child terms with annotated genes: Protein homeostasis > protein quality control > ER Quality Control (ERQC) machinery > calnexin/calreticulin chaperone system > CNX-CRT cycle > lectin chaperone (CNX) (1); Protein homeostasis > protein quality control > ER Quality Control (ERQC) machinery > calnexin/calreticulin chaperone system > CNX-CRT cycle > lectin chaperone (CRT) (4)
